# Valine, leucine and isoleucine biosynthesis - Mesorhizobium loti NZP2037
KEGG pathway mln00290
Organism: Mesorhizobium loti NZP2037 (Prokaryotes > Bacteria > Alphaproteobacteria > Mesorhizobium)
Projected from a reference pathway through KEGG orthologs, so not all of it need apply to this organism.
Class: Metabolism > Amino acid metabolism

Valine/isoleucine biosynthesis, pyruvate => valine / 2-oxobutanoate => isoleucine (module M00019, complete in this genome)
1. Pyruvate => (S)-2-Acetolactate. (S)-2-Acetolactate + CO2 <=> 2 Pyruvate (R00226, EC 2.2.1.6). Catalysed by acetolactate synthase I/II/III large subunit: A9174_01495, A9174_07775, A9174_18200, A9174_18915, A9174_29825; acetolactate synthase I/III small subunit: A9174_18920.
2. (S)-2-Acetolactate <=> 3-Hydroxy-3-methyl-2-oxobutanoic acid (R05071, EC 1.1.1.86). Catalysed by ketol-acid reductoisomerase: A9174_19025.
3. 3-Hydroxy-3-methyl-2-oxobutanoic acid <=> (R)-2,3-Dihydroxy-3-methylbutanoate. (R)-2,3-Dihydroxy-3-methylbutanoate + NADP+ <=> 3-Hydroxy-3-methyl-2-oxobutanoic acid + NADPH + H+ (R04440, EC 1.1.1.86). Catalysed by ketol-acid reductoisomerase: A9174_19025.
Alternative to steps 2-3: (S)-2-Acetolactate => (R)-2,3-Dihydroxy-3-methylbutanoate. (R)-2,3-Dihydroxy-3-methylbutanoate + NADP+ <=> (S)-2-Acetolactate + NADPH + H+ (R04439, EC 1.1.1.86). Catalysed by ketol-acid reductoisomerase: A9174_19025.
4. (R)-2,3-Dihydroxy-3-methylbutanoate => 3-Methyl-2-oxobutanoic acid. (R)-2,3-Dihydroxy-3-methylbutanoate <=> 3-Methyl-2-oxobutanoic acid + H2O (R04441, EC 4.2.1.9). Catalysed by dihydroxy-acid dehydratase: A9174_00830, A9174_20755.
5. 3-Methyl-2-oxobutanoic acid => L-Valine. L-Valine + 2-Oxoglutarate <=> 3-Methyl-2-oxobutanoic acid + L-Glutamate (R01214, EC 2.6.1.42). Catalysed by branched-chain amino acid aminotransferase: A9174_11590, A9174_27860.
6. New starting compound: 2-Oxobutanoate => (S)-2-Aceto-2-hydroxybutanoate. Pyruvate + 2-Oxobutanoate <=> (S)-2-Aceto-2-hydroxybutanoate + CO2 (R08648, EC 2.2.1.6). Catalysed by acetolactate synthase I/II/III large subunit: A9174_01495, A9174_07775, A9174_18200, A9174_18915, A9174_29825; acetolactate synthase I/III small subunit: A9174_18920.
7. (S)-2-Aceto-2-hydroxybutanoate <=> (R)-3-Hydroxy-3-methyl-2-oxopentanoate (R05069, EC 1.1.1.86). Catalysed by ketol-acid reductoisomerase: A9174_19025.
8. (R)-3-Hydroxy-3-methyl-2-oxopentanoate <=> (R)-2,3-Dihydroxy-3-methylpentanoate. (R)-2,3-Dihydroxy-3-methylpentanoate + NADP+ <=> (R)-3-Hydroxy-3-methyl-2-oxopentanoate + NADPH + H+ (R05068, EC 1.1.1.86). Catalysed by ketol-acid reductoisomerase: A9174_19025.
9. (R)-2,3-Dihydroxy-3-methylpentanoate => (S)-3-Methyl-2-oxopentanoic acid. (R)-2,3-Dihydroxy-3-methylpentanoate <=> (S)-3-Methyl-2-oxopentanoic acid + H2O (R05070, EC 4.2.1.9). Catalysed by dihydroxy-acid dehydratase: A9174_00830, A9174_20755.
10. (S)-3-Methyl-2-oxopentanoic acid => L-Isoleucine. L-Isoleucine + 2-Oxoglutarate <=> (S)-3-Methyl-2-oxopentanoic acid + L-Glutamate (R02199, EC 2.6.1.42). Catalysed by branched-chain amino acid aminotransferase: A9174_11590, A9174_27860.

Leucine biosynthesis, 2-oxoisovalerate => 2-oxoisocaproate (module M00432, complete in this genome)
1. 3-Methyl-2-oxobutanoic acid + Acetyl-CoA => alpha-Isopropylmalate. alpha-Isopropylmalate + CoA <=> Acetyl-CoA + 3-Methyl-2-oxobutanoic acid + H2O (R01213, EC 2.3.3.13). Catalysed by 2-isopropylmalate synthase: A9174_11095, A9174_27230.
2. alpha-Isopropylmalate <=> (2R,3S)-3-Isopropylmalate. alpha-Isopropylmalate <=> 2-Isopropylmaleate + H2O (R03968, EC 4.2.1.33). Catalysed by 3-isopropylmalate/(R)-2-methylmalate dehydratase large subunit: A9174_05135; 3-isopropylmalate/(R)-2-methylmalate dehydratase small subunit: A9174_04665. Then: (2R,3S)-3-Isopropylmalate <=> 2-Isopropylmaleate + H2O (R04001, EC 4.2.1.33). Catalysed by 3-isopropylmalate/(R)-2-methylmalate dehydratase large subunit: A9174_05135; 3-isopropylmalate/(R)-2-methylmalate dehydratase small subunit: A9174_04665.
3. (2R,3S)-3-Isopropylmalate => 4-Methyl-2-oxopentanoate. (2R,3S)-3-Isopropylmalate + NAD+ <=> (2S)-2-Isopropyl-3-oxosuccinate + NADH + H+ (R04426, EC 1.1.1.85). Catalysed by 3-isopropylmalate dehydrogenase: A9174_04685. Then: 4-Methyl-2-oxopentanoate + CO2 <=> (2S)-2-Isopropyl-3-oxosuccinate (R01652). Non-enzymatic.

Isoleucine biosynthesis, pyruvate => 2-oxobutanoate (module M00535, partly present)
1. Pyruvate => (R)-2-Methylmalate. Reaction R07399. No gene is listed for this step.
2. (R)-2-Methylmalate => 2-Methylmaleate. (R)-2-Methylmalate <=> 2-Methylmaleate + H2O (R03896, EC 4.2.1.35). Catalysed by 3-isopropylmalate/(R)-2-methylmalate dehydratase large subunit: A9174_05135; 3-isopropylmalate/(R)-2-methylmalate dehydratase small subunit: A9174_04665.
3. 2-Methylmaleate => D-erythro-3-Methylmalate. 2-Methylmaleate + H2O <=> D-erythro-3-Methylmalate (R03898, EC 4.2.1.35). Catalysed by 3-isopropylmalate/(R)-2-methylmalate dehydratase large subunit: A9174_05135; 3-isopropylmalate/(R)-2-methylmalate dehydratase small subunit: A9174_04665.
4. D-erythro-3-Methylmalate => 2-Oxobutanoate. 2-Oxobutanoate + CO2 + NADH + H+ <=> D-erythro-3-Methylmalate + NAD+ (R00994, EC 1.1.1.85). Catalysed by 3-isopropylmalate dehydrogenase: A9174_04685.

Further reactions
L-Threonine => 2-Oxobutanoate. L-Threonine <=> 2-Oxobutanoate + Ammonia (R00996, EC 4.3.1.19). Catalysed by threonine dehydratase: A9174_03995, A9174_07990, A9174_24150, A9174_27960, A9174_29935.
L-Leucine <=> 4-Methyl-2-oxopentanoate. L-Leucine + 2-Oxoglutarate <=> 4-Methyl-2-oxopentanoate + L-Glutamate (R01090, EC 2.6.1.42). Catalysed by branched-chain amino acid aminotransferase: A9174_11590, A9174_27860.

Modules complete in this genome
Valine/isoleucine biosynthesis, pyruvate => valine / 2-oxobutanoate => isoleucine (M00019)
Isoleucine biosynthesis, threonine => 2-oxobutanoate => isoleucine (M00570)
Leucine biosynthesis, 2-oxoisovalerate => 2-oxoisocaproate (M00432)
